SRR22360832_bin.23 (ParkinsonLab/Chicken_microbiome): glucose and glucose-1-phosphate degradation
Organism: Candidatus Scatosoma pullistercoris
5 reactions and 1 gene.

1. alpha-D-Glucose 1-phosphate 1,6-phosphomutase, EC 5.4.2.2, 2.7.5.1
   Glucose-1-phosphate ⇌ D-glucose-6-phosphate  (cytosol)

2. D-Ribose 1,5-phosphomutase, EC 5.4.2.7, 2.7.5.6
   Ribose 1-phosphate ⇌ ribose-5-phosphate  (cytosol)
   Genes: k141_249701_3089_4231

3. alpha-D-Hexose 1-phosphate 1,6-phosphomutase, EC 5.4.2.2, 2.7.5.1
   alpha-D-Hexose 1-phosphate ⇌ alpha-D-Hexose 6-phosphate  (cytosol)

4. alpha-D-glucose 1,6-phosphomutase, EC 5.4.2.2, 2.7.5.1
   Glucose-1-phosphate ⇌ beta-D-Glucose 6-phosphate  (cytosol)

5. D-Ribose 1,5-phosphomutase, EC 5.4.2.7, 2.7.5.6
   Ribose 1-phosphate ⇌ alpha-D-Ribose 5-phosphate  (cytosol)
   Genes: k141_249701_3089_4231